GDP-alpha-D-mannose biosynthesis in Micromonospora marina

Class: Nucleotide-sugar biosynthesis. Proteins placed by automatic annotation (unreviewed entries).

Other members. Genes: GA0070215_123122 (A0A1C5A3P3)
